# Fatty acid degradation - Staphylococcus capitis subsp. capitis
KEGG pathway scap00071
Organism: Staphylococcus capitis subsp. capitis (Prokaryotes > Bacteria > Bacilli > Staphylococcus)
The steps and any description are KEGG's general ones. This genome's genes are matched to them by orthology.
Class: Metabolism > Lipid metabolism

Reactions
  3-Oxohexanoyl-CoA <=> Butanoyl-CoA + Acetyl-CoA. Acetyl-CoA + Butanoyl-CoA <=> CoA + 3-Oxohexanoyl-CoA (R01177, EC 2.3.1.9). Catalysed by acetyl-CoA C-acetyltransferase: AYP1020_2109, yhfS (AYP1020_2323).
  Acetoacetyl-CoA <=> Acetyl-CoA. 2 Acetyl-CoA <=> CoA + Acetoacetyl-CoA (R00238, EC 2.3.1.9). Catalysed by acetyl-CoA C-acetyltransferase: AYP1020_2109, yhfS.
  Aldehyde <=> Fatty acid. Aldehyde + NAD+ + H2O <=> Fatty acid + NADH + H+ (R00631, EC 1.2.1.3). Catalysed by aldehyde dehydrogenase (NAD+): AYP1020_1309, aldA_2 (AYP1020_1677).

Modules complete in this genome
  beta-Oxidation, acyl-CoA synthesis (M00086)
